AGORA2 Ruminococcus bromii ERR1022486: Phenylalanine metabolism
Organism: Ruminococcus bromii ERR1022486
11 reactions and 11 genes.

- D-Erythrose 4-phosphate + Water + Phosphoenolpyruvate => 2-Dehydro-3-deoxy-D-arabino-heptonate 7-phosphate + hydrogenphosphate in the cytosol. 3-deoxy-D-arabino-heptulosonate 7-phosphate synthetase (EC 4.1.2.15), encoded by unknown gene and ERR1022486.contigs.RAST.CDS.741 and unknown gene. MetaNetX MNXR1486.
- 2-Dehydro-3-deoxy-D-arabino-heptonate 7-phosphate => 3-Dehydroquinate + hydrogenphosphate in the cytosol. 3-dehydroquinate synthase (EC 4.2.3.4), encoded by ERR1022486.contigs.RAST.CDS.743. MetaNetX MNXR1594.
- 3-Dehydroquinate => 3-Dehydroshikimate + Water in the cytosol. 3-dehydroquinate dehydratase, irreversible (EC 4.2.1.10), encoded by ERR1022486.contigs.RAST.CDS.2205. MetaNetX MNXR55233.
- 3-Dehydroshikimate + proton + Nicotinamide adenine dinucleotide phosphate - reduced <=> Nicotinamide adenine dinucleotide phosphate + Shikimate in the cytosol. shikimate dehydrogenase (EC 1.1.1.25), encoded by ERR1022486.contigs.RAST.CDS.739. MetaNetX MNXR55917.
- ATP + Shikimate => ADP + proton + Shikimate 5-phosphate in the cytosol. shikimate kinase (EC 2.7.1.71), encoded by ERR1022486.contigs.RAST.CDS.740 or ERR1022486.contigs.RAST.CDS.719. MetaNetX MNXR4842.
- Phosphoenolpyruvate + Shikimate 5-phosphate <=> 5-O-(1-Carboxyvinyl)-3-phosphoshikimate + hydrogenphosphate in the cytosol. 3-phosphoshikimate 1-carboxyvinyltransferase (EC 2.5.1.19), encoded by ERR1022486.contigs.RAST.CDS.744. MetaNetX MNXR4464.
- 5-O-(1-Carboxyvinyl)-3-phosphoshikimate => chorismate + hydrogenphosphate in the cytosol. chorismate synthase (EC 4.2.3.5), encoded by ERR1022486.contigs.RAST.CDS.745. MetaNetX MNXR1160.
- chorismate => Prephenate in the cytosol. chorismate mutase (EC 5.4.99.5), no gene assigned. MetaNetX MNXR1159.
- proton + Prephenate => Carbon dioxide + Water + keto-phenylpyruvate in the cytosol. prephenate dehydratase (EC 4.2.1.51), encoded by ERR1022486.contigs.RAST.CDS.746. MetaNetX MNXR4404.
- 2-Oxoglutarate + L-phenylalanine <=> L-glutamate + keto-phenylpyruvate in the cytosol. Phenylalanine Transaminase (EC 2.6.1.1, 2.6.1.42, 2.6.1.5, 2.6.1.57, 2.6.1.58, 2.6.1.9), encoded by ERR1022486.contigs.RAST.CDS.2097 and unknown gene. Rhea 25155; KEGG R00694; MetaNetX MNXR102631.
- 4-Hydroxy-2-oxopentanoate => Acetaldehyde + Pyruvate in the cytosol. 4-hydroxy-2-oxopentanoate aldolase (EC 4.1.3.39), encoded by ERR1022486.contigs.RAST.CDS.1506. MetaNetX MNXR2997.

Genes: ERR1022486.contigs.RAST.CDS.745, ERR1022486.contigs.RAST.CDS.741, ERR1022486.contigs.RAST.CDS.743, ERR1022486.contigs.RAST.CDS.2205, ERR1022486.contigs.RAST.CDS.1506, ERR1022486.contigs.RAST.CDS.2097, ERR1022486.contigs.RAST.CDS.746, ERR1022486.contigs.RAST.CDS.744, ERR1022486.contigs.RAST.CDS.739, ERR1022486.contigs.RAST.CDS.740, ERR1022486.contigs.RAST.CDS.719